Protein glycosylation in Micromonospora carbonacea

Class: Protein modification. Proteins placed by automatic annotation (unreviewed entries).

Other members. Genes: GA0070563_112343 (A0A1C5AFW8)
